Histidine metabolism - Terrabacter sp. C0L_2
KEGG pathway ted00340
Organism: Terrabacter sp. C0L_2 (Prokaryotes > Bacteria > Actinomycetota > Terrabacter)
The steps and any description are KEGG's general ones. This genome's genes are matched to them by orthology.
Class: Metabolism > Amino acid metabolism

Histidine biosynthesis, PRPP => histidine (module M00026, complete in this genome)
1. 5-Phospho-alpha-D-ribose 1-diphosphate <=> 1-(5-Phospho-D-ribosyl)-ATP. 1-(5-Phospho-D-ribosyl)-ATP + Diphosphate <=> ATP + 5-Phospho-alpha-D-ribose 1-diphosphate (R01071, EC 2.4.2.17). Catalysed by ATP phosphoribosyltransferase: hisG (U5C87_13610).
2. 1-(5-Phospho-D-ribosyl)-ATP => Phosphoribosyl-AMP. 1-(5-Phospho-D-ribosyl)-ATP + H2O <=> Phosphoribosyl-AMP + Diphosphate (R04035, EC 3.6.1.31). Catalysed by phosphoribosyl-ATP pyrophosphohydrolase: U5C87_13605.
3. Phosphoribosyl-AMP => 5-(5-Phospho-D-ribosylaminoformimino)-1-(5-phosphoribosyl)-imidazole-4-carboxamide. Phosphoribosyl-AMP + H2O <=> 5-(5-Phospho-D-ribosylaminoformimino)-1-(5-phosphoribosyl)-imidazole-4-carboxamide (R04037, EC 3.5.4.19). Catalysed by phosphoribosyl-AMP cyclohydrolase: hisI (U5C87_13685).
4. 5-(5-Phospho-D-ribosylaminoformimino)-1-(5-phosphoribosyl)-imidazole-4-carboxamide <=> N-(5'-Phospho-D-1'-ribulosylformimino)-5-amino-1-(5''-phospho-D-ribosyl)-4-imidazolecarboxamide (R04640, EC 5.3.1.16). Catalysed by phosphoribosyl isomerase A: priA (U5C87_13055).
5. N-(5'-Phospho-D-1'-ribulosylformimino)-5-amino-1-(5''-phospho-D-ribosyl)-4-imidazolecarboxamide => D-erythro-1-(Imidazol-4-yl)glycerol 3-phosphate. N-(5'-Phospho-D-1'-ribulosylformimino)-5-amino-1-(5''-phospho-D-ribosyl)-4-imidazolecarboxamide + L-Glutamine <=> D-erythro-1-(Imidazol-4-yl)glycerol 3-phosphate + 1-(5'-Phosphoribosyl)-5-amino-4-imidazolecarboxamide + L-Glutamate (R04558, EC 4.3.2.10). Catalysed by imidazole glycerol-phosphate synthase subunit HisF: hisF (U5C87_13660); imidazole glycerol-phosphate synthase subunit HisH: hisH (U5C87_13045).
6. D-erythro-1-(Imidazol-4-yl)glycerol 3-phosphate => 3-(Imidazol-4-yl)-2-oxopropyl phosphate. D-erythro-1-(Imidazol-4-yl)glycerol 3-phosphate <=> 3-(Imidazol-4-yl)-2-oxopropyl phosphate + H2O (R03457, EC 4.2.1.19). Catalysed by imidazoleglycerol-phosphate dehydratase: hisB (U5C87_13040).
7. 3-(Imidazol-4-yl)-2-oxopropyl phosphate <=> L-Histidinol phosphate. L-Histidinol phosphate + 2-Oxoglutarate <=> 3-(Imidazol-4-yl)-2-oxopropyl phosphate + L-Glutamate (R03243, EC 2.6.1.9). Catalysed by histidinol-phosphate aminotransferase: cobC (U5C87_06210), hisC (U5C87_07060), U5C87_13035.
8. L-Histidinol phosphate => L-Histidinol. L-Histidinol phosphate + H2O <=> L-Histidinol + Orthophosphate (R03013, EC 3.1.3.15). Catalysed by histidinol-phosphatase: hisN (U5C87_20405).
9. L-Histidinol => L-Histidinal. L-Histidinol + NAD+ <=> L-Histidinal + NADH + H+ (R03012, EC 1.1.1.23). Catalysed by histidinol dehydrogenase: hisD (U5C87_13030).
10. L-Histidinal => L-Histidine. L-Histidinal + H2O + NAD+ <=> L-Histidine + NADH + H+ (R01163, EC 1.1.1.23). Catalysed by histidinol dehydrogenase: hisD.

Histidine degradation, histidine => N-formiminoglutamate => glutamate (module M00045, partly present)
1. L-Histidine => Urocanate. L-Histidine <=> Urocanate + Ammonia (R01168, EC 4.3.1.3). Catalysed by histidine ammonia-lyase: hutH (U5C87_01620).
2. Urocanate => 4-Imidazolone-5-propanoate. 4-Imidazolone-5-propanoate <=> Urocanate + H2O (R02914, EC 4.2.1.49). Catalysed by urocanate hydratase: hutU (U5C87_01615).
3. 4-Imidazolone-5-propanoate => N-Formimino-L-glutamate. 4-Imidazolone-5-propanoate + H2O <=> N-Formimino-L-glutamate (R02288, EC 3.5.2.7). Catalysed by imidazolonepropionase: hutI (U5C87_01590).
4. N-Formimino-L-glutamate => N-Formyl-L-glutamate. Reaction R02286. No gene is listed for this step.
5. N-Formyl-L-glutamate => L-Glutamate. Reaction R00525. No gene is listed for this step.

Further reactions
L-Histidine => Hercynine. L-Histidine + 3 S-Adenosyl-L-methionine + H+ <=> Hercynine + 3 S-Adenosyl-L-homocysteine (R01169, EC 2.1.1.44). Catalysed by L-histidine Nalpha-methyltransferase: egtD (U5C87_07655).
Imidazole-4-acetaldehyde => Imidazole-4-acetate. Imidazole-4-acetaldehyde + NAD+ + H2O <=> Imidazole-4-acetate + NADH + H+ (R04065, EC 1.2.1.3). Catalysed by aldehyde dehydrogenase (NAD+): U5C87_11225, U5C87_18165.

Modules complete in this genome
Histidine biosynthesis, PRPP => histidine (M00026)
